A KEGG organism pathway
Organism: Microbacterium lushaniae (Prokaryotes > Bacteria > Actinomycetota > Microbacterium)
Derived from the reference map by orthology, which does not show that the pathway is active here.

## Reactions
- 5-Aminopentanoate <=> 5-Oxopentanoate. 5-Aminopentanoate + 2-Oxoglutarate <=> 5-Oxopentanoate + L-Glutamate (R02274, EC 2.6.1.48). Catalysed by 4-aminobutyrate aminotransferase / (S)-3-amino-2-methylpropionate transaminase / 5-aminovalerate transaminase: gabT (F6J85_13645).
- 5-Oxopentanoate <=> Glutarate. 5-Oxopentanoate + NAD+ + H2O <=> Glutarate + NADH + H+ (R02401, EC 1.2.1.20). Catalysed by succinate-semialdehyde dehydrogenase / glutarate-semialdehyde dehydrogenase: F6J85_04160, F6J85_13625.
- (S)-2-Hydroxyglutarate => 2-Oxoglutarate. (S)-2-Hydroxyglutarate + Quinone <=> 2-Oxoglutarate + Hydroquinone (R12217, EC 1.1.5.13). Catalysed by (S)-2-hydroxyglutarate dehydrogenase: lhgO (F6J85_16260).
- Glutaryl-CoA => Crotonoyl-CoA. Glutaryl-CoA + Electron-transferring flavoprotein <=> Crotonoyl-CoA + Reduced electron-transferring flavoprotein + CO2 (R02488, EC 1.3.8.6). Catalysed by glutaryl-CoA dehydrogenase: F6J85_03815, F6J85_15830, F6J85_16340.
- Crotonoyl-CoA => (S)-3-Hydroxybutanoyl-CoA. (S)-3-Hydroxybutanoyl-CoA <=> Crotonoyl-CoA + H2O (R03026, EC 4.2.1.17). Catalysed by enoyl-CoA hydratase: F6J85_15920.
- Acetoacetyl-CoA => Acetyl-CoA. 2 Acetyl-CoA <=> CoA + Acetoacetyl-CoA (R00238, EC 2.3.1.9). Catalysed by acetyl-CoA C-acetyltransferase: F6J85_14695, F6J85_15950.
- Enzyme N6-(dihydrolipoyl)lysine => Enzyme N6-(lipoyl)lysine. Enzyme N6-(dihydrolipoyl)lysine + NAD+ <=> Enzyme N6-(lipoyl)lysine + NADH + H+ (R07618, EC 1.8.1.4). Catalysed by dihydrolipoyl dehydrogenase: lpdA (F6J85_06600), lpdA (F6J85_08815).
- 4-Trimethylammoniobutanal => 4-Trimethylammoniobutanoate. 4-Trimethylammoniobutanal + NAD+ + H2O <=> 4-Trimethylammoniobutanoate + NADH + H+ (R03283, EC 1.2.1.3). Catalysed by aldehyde dehydrogenase (NAD+): F6J85_16440.

This pathway is Lysine degradation - Microbacterium lushaniae.
KEGG pathway mlz00310
Class: Metabolism > Amino acid metabolism
